Vesicle trafficking > Golgi-ER retrograde trafficking > vesicle tethering > DSL1 tethering complex > component MIP3
Helianthus annuus, MapMan bin assignment (PLAZA 5.0)

Identifier: 22.2.3.2.4
Parent bin: Vesicle trafficking > Golgi-ER retrograde trafficking > vesicle tethering > DSL1 tethering complex

Genes assigned to this bin (1):
- HanXRQChr14g0455091
